Pathway: Ascorbate and aldarate metabolism - Sphingobium yanoikuyae
KEGG pathway sya00053
Organism: Sphingobium yanoikuyae (Prokaryotes > Bacteria > Alphaproteobacteria > Sphingobium)
Genes are placed on KEGG's reference pathway by orthology. The organism may not use every step.
Class: Metabolism > Carbohydrate metabolism

UDP-GlcA/GalA biosynthesis, UDP-Glc => UDP-GlcA => UDP-GalA (module M00999, complete in this genome)
Step 1: UDP-glucose => UDP-glucuronate. UDP-glucose + H2O + 2 NAD+ <=> UDP-glucuronate + 2 NADH + 2 H+ (R00286, EC 1.1.1.22). Catalysed by UDPglucose 6-dehydrogenase: A6768_06175, A6768_09590, A6768_25025.
Step 2: UDP-glucuronate <=> UDP-D-galacturonate (R01385, EC 5.1.3.6). Catalysed by UDP-glucuronate 4-epimerase: A6768_16415, A6768_25020.

Further reactions
* L-Gulonate <=> L-Gulono-1,4-lactone. L-Gulono-1,4-lactone + H2O <=> L-Gulonate (R02933, EC 3.1.1.17). Catalysed by gluconolactonase: A6768_02015, A6768_05785.
* L-Galactose => L-Galactono-1,4-lactone. L-Galactose + NAD+ <=> L-Galactono-1,4-lactone + NADH + H+ (R07675, EC 1.1.1.122). Catalysed by D-threo-aldose 1-dehydrogenase: A6768_07825, A6768_17230.
* D-Glucuronolactone <=> D-Glucarate. D-Glucuronolactone + NAD+ + 2 H2O <=> D-Glucarate + NADH + H+ (R02957, EC 1.2.1.3). Catalysed by aldehyde dehydrogenase (NAD+): A6768_05950, A6768_10925, A6768_12235, A6768_20465, A6768_20620.
* D-Glucarate <=> 5-Dehydro-4-deoxy-D-glucarate. D-Glucarate <=> 5-Dehydro-4-deoxy-D-glucarate + H2O (R02752, EC 4.2.1.40). Catalysed by glucarate dehydratase: gudD (A6768_06985).
* 5-Dehydro-4-deoxy-D-glucarate <=> 2,5-Dioxopentanoate. 5-Dehydro-4-deoxy-D-glucarate <=> 2,5-Dioxopentanoate + H2O + CO2 (R02279, EC 4.2.1.41). Catalysed by 5-dehydro-4-deoxyglucarate dehydratase: kdgD (A6768_00810), kdgD (A6768_06970).
* 2,5-Dioxopentanoate <=> 2-Oxoglutarate. 2,5-Dioxopentanoate + NADP+ + H2O <=> 2-Oxoglutarate + NADPH + H+ (R00264, EC 1.2.1.26, 1.2.1.3). Catalysed by aldehyde dehydrogenase (NAD+): A6768_05950, A6768_10925, A6768_12235, A6768_20465, A6768_20620; 2,5-dioxopentanoate dehydrogenase: A6768_01770, A6768_06975.
* D-Glucarate <=> 2-Dehydro-3-deoxy-D-glucarate. D-Glucarate <=> 2-Dehydro-3-deoxy-D-glucarate + H2O (R08056, EC 4.2.1.40). Catalysed by glucarate dehydratase: gudD.
* D-Galactarate <=> 5-Dehydro-4-deoxy-D-glucarate. D-Galactarate <=> 5-Dehydro-4-deoxy-D-glucarate + H2O (R05608, EC 4.2.1.42). Catalysed by L-talarate/galactarate dehydratase: A6768_07000.

Modules complete in this genome
* UDP-GlcA/GalA biosynthesis, UDP-Glc => UDP-GlcA => UDP-GalA (M00999)
